Tricarboxylic acid cycle in Corynebacterium maris DSM 45190

Class: Carbohydrate metabolism. Proteins placed by automatic annotation (unreviewed entries).

Sub-pathway: (S)-malate from fumarate
Step 1 of 1: fumarate hydratase (EC 4.2.1.2). Genes: fumC (B841_04610, S5STC2)
  (S)-malate = fumarate + H2O [RHEA:12460]

Sub-pathway: oxaloacetate from (S)-malate (quinone route)
Step 1 of 1: malate dehydrogenase (quinone) (EC 1.1.5.4). Genes: mqo (B841_08075, S5TK32)
  (S)-malate + a quinone = a quinol + oxaloacetate [RHEA:46012]

Sub-pathway: isocitrate from oxaloacetate
Step 1 of 2: citrate synthase (unknown stereospecificity) (EC 2.3.3.16); citrate (Si)-synthase (EC 2.3.3.1). Genes: gltA (B841_03820, S5ST57), B841_03200 (S5THE8)
  oxaloacetate + acetyl-CoA + H2O = citrate + CoA + H(+) [RHEA:16845]
Step 2 of 2: aconitate hydratase (EC 4.2.1.3); 2-methylisocitrate dehydratase (EC 4.2.1.99). Genes: B841_06955 (S5SUJ4)
  citrate = D-threo-isocitrate [RHEA:10336]
  (2S,3R)-3-hydroxybutane-1,2,3-tricarboxylate = 2-methyl-cis-aconitate + H2O [RHEA:17941]

Sub-pathway: succinyl-CoA from 2-oxoglutarate (dehydrogenase route)
Step 1 of 1: dihydrolipoyllysine-residue succinyltransferase (EC 2.3.1.61); oxoglutarate dehydrogenase (succinyl-transferring) (EC 1.2.4.2). Genes: kgd (B841_05360, S5T1V4)
  N(6)-[(R)-dihydrolipoyl]-L-lysyl-[protein] + succinyl-CoA = N(6)-[(R)-S(8)-succinyldihydrolipoyl]-L-lysyl-[protein] + CoA [RHEA:15213]
  N(6)-[(R)-lipoyl]-L-lysyl-[protein] + 2-oxoglutarate + H(+) = N(6)-[(R)-S(8)-succinyldihydrolipoyl]-L-lysyl-[protein] + CO2 [RHEA:12188]

Sub-pathway: succinate from succinyl-CoA (ligase route)
Step 1 of 1: succinate--CoA ligase (ADP-forming) (EC 6.2.1.5); succinate--CoA ligase (GDP-forming) (EC 6.2.1.4). Genes: sucC (B841_11815, S5T5C6), sucD (B841_11820, S5TLU6)
  succinate + ATP + CoA = succinyl-CoA + ADP + phosphate [RHEA:17661]
  GTP + succinate + CoA = succinyl-CoA + GDP + phosphate [RHEA:22120]
